Organism: Pieris macdunnoughi. Proteins placed by automatic annotation (unreviewed entries).

Sub-pathway: S-adenosyl-L-methionine from L-methionine
Step 1 of 1: methionine adenosyltransferase (EC 2.5.1.6). Genes: PMACD_LOCUS4124 (A0A821PTL8)
  L-methionine + ATP + H2O = S-adenosyl-L-methionine + phosphate + diphosphate [RHEA:21080]

Pathway: S-adenosyl-L-methionine biosynthesis (amino-acid biosynthesis) in Pieris macdunnoughi.
